Sulfur metabolism in Pelagibaca abyssi JLT2014
Subsystem of EMBL GEMs Pelagibaca abyssi JLT2014, a genome-scale metabolic model of Pelagibaca abyssi JLT2014. It holds 4 reactions and 5 genes.
The model file names no subsystems; reactions are grouped by the subsystem or pathway that their identifiers have in BiGG, VMH, KEGG or MetaCyc, so a group may be only a fragment of its pathway.

reaction | equation | compartment | EC | gene rule | PMID
APSR: Adenosine 5'-phosphosulfate reductase; | Adenosine 5'-phosphosulfate + Reduced thioredoxin => AMP + 2 H+ + Sulfite + Oxidized thioredoxin | cytosol | 1.8.4.10 | WP_083716908.1 | -
SULRi: Sulfite reductase (NADPH2) | 5 H+ + 3 NADPH + Sulfite => 3 H2O + Hydrogen sulfide + 3 NADP+ | cytosol | 1.8.1.2 | WP_076695225.1 and WP_076703586.1 | -
FDMOtau: FMNH2 dependent monooxygenase | Reduced FMN + O2 + Taurine => Aminoacetaldehyde + FMN + H+ + H2O + Sulfite | cytosol | - | WP_076693976.1 | -
ALDD31: Aminoacetaldehyde oxidation | Aminoacetaldehyde + H2O + NAD+ => Glycine + 2 H+ + NADH | cytosol | - | WP_076702310.1 | -

Genes: WP_076702310.1, WP_083716908.1, WP_076693976.1, WP_076695225.1, WP_076703586.1